# B cell receptor signaling pathway - Desmodus rotundus (common vampire bat)
KEGG pathway dro04662
Organism: Desmodus rotundus (common vampire bat) (Eukaryotes > Animals > Mammals > Chiroptera)
Genes are placed on KEGG's reference pathway by orthology. The organism may not use every step.
Class: Organismal Systems > Immune system

B cells are an important component of adaptive immunity. They produce and secrete millions of different antibody molecules, each of which recognizes a different (foreign) antigen. The B cell receptor (BCR) is an integral membrane protein complex that is composed of two immunoglobulin (Ig) heavy chains, two Ig light chains and two heterodimers of Ig-alpha and Ig-beta. After BCR ligation by antigen, three main protein tyrosine kinases (PTKs) -the SRC-family kinase LYN, SYK and the TEC-family kinase BTK- are activated. Phosphatidylinositol 3-kinase (PI3K) and phospholipase C-gamma 2 (PLC-gamma 2) are important downstream effectors of BCR signalling. This signalling ultimately results in the expression of immediate early genes that further activate the expression of other genes involved in B cell proliferation, differentiation and Ig production as well as other processes.

Interactions and regulation (reference wiring, genes placed by orthology):
Key: -> activation, -| inhibition, => induced expression, =| repressed expression, --- binding, -+- dissociation, ..> indirect effect, -/- lost interaction, ... state change.
LYN phosphorylates CD79A, CD79B, BTK, SYK and CD19
LYN -> DAPP1 (phosphorylation)
LYN -> BANK1
SYK phosphorylates BLNK and PLCG2
SYK -> PIK3AP1 (phosphorylation)
BLNK --- BTK; GRB2
BTK phosphorylates PLCG2
PLCG2 --- BLNK
PLCG2 is linked to RASGRP3 and PRKCB via Diacylglycerol
PLCG2 -> D-myo-Inositol 1,4,5-trisphosphate
PRKCB -> CARD11 (phosphorylation)
RASGRP3 -> HRAS group (HRAS, KRAS, NRAS, 112304041 [KRAS])
HRAS group ..> FOS/JUN
HRAS group -> RAF1
RAF1 -> MAP2K1/MAP2K2 (phosphorylation)
MAP2K1/MAP2K2 -> MAPK1/MAPK3 (phosphorylation)
MAPK1/MAPK3 -> FOS/JUN (phosphorylation)
GRB2 --- SOS1/SOS2
SOS1/SOS2 -> RASGRP3
PIK3AP1 --- PIK3CD group (PIK3CD, PIK3CA, PIK3CB, PIK3R2, PIK3R3, PIK3R1)
PIK3CD group is linked to AKT1/AKT3/AKT2 via Phosphatidylinositol-3,4,5-trisphosphate
AKT1/AKT3/AKT2 -| GSK3B (phosphorylation)
AKT1/AKT3/AKT2 phosphorylates the complex of IKBKB + IKBKG + CHUK
DAPP1 -> RAC1/RAC2/RAC3
BANK1 --- PLCG2
CD19 -> PIK3CD group; VAV2/VAV1/VAV3
PTPN6 --- 112307132 [LILR] group (112307132 [LILR], 112313455 [LILR], 112313555 [LILR], 112313556 [LILR], 112313558 [LILR], 112313842 [LILR], 112313843 [LILR], 112313844 [LILR], 112313845 [LILR], 112321256 [LILR], 112321264 [LILR], 112321265 [LILR], 112321267 [LILR]); CD22; CD72
PTPN6 -| BTK; SYK (dephosphorylation)
BLK --- BANK1
BLK -> PLCG2 (phosphorylation)
VAV2/VAV1/VAV3 --- BLNK
VAV2/VAV1/VAV3 -> RAC1/RAC2/RAC3
Calcium cation -> PPP3CC group (PPP3CC, PPP3CB, PPP3CA, PPP3R1, PPP3R2)
PPP3CC group dephosphorylates NFATC2/NFATC1/NFATC3
INPP5D/INPPL1 --- FCGR2B
INPP5D/INPPL1 -| Phosphatidylinositol-3,4,5-trisphosphate (dephosphorylation)
the complex of MALT1 + BCL10 + CARD11 -> IKBKG (ubiquitination)
IKBKB phosphorylates NFKBIB/NFKBIA/NFKBIE
NFKBIB/NFKBIA/NFKBIE -+- NFKB1/RELA

Genes:
IKBKG (112296261): NF-kappa-B essential modulator isoform X1 [K07210]
NFKBIA (112296519): NF-kappa-B inhibitor alpha [K04734]
FCGR2B (112297192): low affinity immunoglobulin gamma Fc region receptor II-b [K12560]
RASGRP3 (112297824): ras guanyl-releasing protein 3 [K12362]
PPP3R1 (112297858): calcineurin subunit B type 1 [K06268]
SOS1 (112297971): son of sevenless homolog 1 isoform X1 [K03099]
GRB2 (112298645): growth factor receptor-bound protein 2 [K04364]
RAC3 (112298813): ras-related C3 botulinum toxin substrate 3 isoform X1 [K07861]
PIK3CD (112299448): phosphatidylinositol 4,5-bisphosphate 3-kinase catalytic subunit delta isoform [K00922; EC 2.7.1.153]
CHUK (112300474): LOW QUALITY PROTEIN: inhibitor of nuclear factor kappa-B kinase subunit alpha [K04467; EC 2.7.11.10]
PLCG2 (112300725): 1-phosphatidylinositol 4,5-bisphosphate phosphodiesterase gamma-2 [K05859; EC 3.1.4.11]
NFATC3 (112300806): nuclear factor of activated T-cells, cytoplasmic 3 isoform X1 [K17333]
RAF1 (112301126): RAF proto-oncogene serine/threonine-protein kinase isoform X1 [K04366; EC 2.7.11.1]
MAPK1 (112301746): mitogen-activated protein kinase 1 [K04371; EC 2.7.11.24]
NFKBIE (112302226): NF-kappa-B inhibitor epsilon [K05872]
NFATC2 (112303992): nuclear factor of activated T-cells, cytoplasmic 2 [K17332]
112304041: GTPase KRas [K07827]
CD72 (112304393): B-cell differentiation antigen CD72 [K06504]
PPP3R2 (112304508): calcineurin subunit B type 2 [K06268]
MAPK3 (112304801): mitogen-activated protein kinase 3 [K04371; EC 2.7.11.24]
PRKCB (112304830): protein kinase C beta type [K19662; EC 2.7.11.13]
CD19 (112304832): B-lymphocyte antigen CD19 [K06465]
PIK3R2 (112305224): phosphatidylinositol 3-kinase regulatory subunit beta [K02649]
PPP3CC (112305248): serine/threonine-protein phosphatase 2B catalytic subunit gamma isoform isoform X1 [K04348; EC 3.1.3.16]
PPP3CB (112305449): serine/threonine-protein phosphatase 2B catalytic subunit beta isoform isoform X1 [K04348; EC 3.1.3.16]
VAV2 (112306573): guanine nucleotide exchange factor VAV2 [K05730]
BLNK (112307069): B-cell linker protein [K07371]
PIK3AP1 (112307095): phosphoinositide 3-kinase adapter protein 1 [K12230]
112307132: LOW QUALITY PROTEIN: leukocyte immunoglobulin-like receptor subfamily B member 3 [K06512]
SYK (112307282): tyrosine-protein kinase SYK [K05855; EC 2.7.10.2]
PIK3CA (112307667): phosphatidylinositol 4,5-bisphosphate 3-kinase catalytic subunit alpha isoform [K00922; EC 2.7.1.153]
INPP5D (112307792): phosphatidylinositol 3,4,5-trisphosphate 5-phosphatase 1 [K03084; EC 3.1.3.86]
BCL10 (112309355): B-cell lymphoma/leukemia 10 [K07368]
PIK3CB (112310002): phosphatidylinositol 4,5-bisphosphate 3-kinase catalytic subunit beta isoform isoform X1 [K00922; EC 2.7.1.153]
SOS2 (112310995): son of sevenless homolog 2 [K03099]
MAP2K1 (112311345): dual specificity mitogen-activated protein kinase kinase 1 [K04368; EC 2.7.12.2]
FOS (112311412): proto-oncogene c-Fos [K04379]
AKT1 (112311458): RAC-alpha serine/threonine-protein kinase isoform X1 [K04456; EC 2.7.11.1]
VAV1 (112312402): proto-oncogene vav [K05730]
BLK (112312450): tyrosine-protein kinase Blk [K08890; EC 2.7.10.2]
MAP2K2 (112312483): dual specificity mitogen-activated protein kinase kinase 2 [K04369; EC 2.7.12.2]
112313455: leukocyte immunoglobulin-like receptor subfamily A member 6 isoform X1 [K06512]
112313555: LOW QUALITY PROTEIN: leukocyte immunoglobulin-like receptor subfamily A member 6 [K06512]
112313556: leukocyte immunoglobulin-like receptor subfamily A member 5 [K06512]
112313558: leukocyte immunoglobulin-like receptor subfamily A member 5 [K06512]
NRAS (112313707): GTPase NRas [K07828]
VAV3 (112313799): guanine nucleotide exchange factor VAV3 [K05730]
112313842: LOW QUALITY PROTEIN: leukocyte immunoglobulin-like receptor subfamily B member 4 [K06512]
112313843: LOW QUALITY PROTEIN: leukocyte immunoglobulin-like receptor subfamily A member 6 [K06512]
112313844: leukocyte immunoglobulin-like receptor subfamily A member 4 [K06512]
112313845: LOW QUALITY PROTEIN: leukocyte immunoglobulin-like receptor subfamily A member 6 [K06512]
PIK3R3 (112314466): phosphoinositide-3-kinase regulatory subunit alpha/beta/delta [K02649]
JUN (112314642): LOW QUALITY PROTEIN: transcription factor AP-1 [K04448]
LYN (112315403): tyrosine-protein kinase Lyn isoform X1 [K05854; EC 2.7.10.2]
INPPL1 (112315920): phosphatidylinositol 3,4,5-trisphosphate 5-phosphatase 2 [K15909; EC 3.1.3.86]
CD79B (112316584): B-cell antigen receptor complex-associated protein beta chain [K06507]
HRAS (112317099): GTPase HRas isoform X1 [K02833]
RELA (112317202): transcription factor p65 [K04735]
CD81 (112317296): CD81 antigen [K06508]
DAPP1 (112317655): dual adapter for phosphotyrosine and 3-phosphotyrosine and 3-phosphoinositide [K12229]
BANK1 (112317833): B-cell scaffold protein with ankyrin repeats [K26239]
PPP3CA (112317863): serine/threonine-protein phosphatase 2B catalytic subunit alpha isoform [K04348; EC 3.1.3.16]
NFKB1 (112317867): nuclear factor NF-kappa-B p105 subunit isoform X1 [K02580]
KRAS (112318275): LOW QUALITY PROTEIN: GTPase KRas [K07827]
AKT3 (112318919): RAC-gamma serine/threonine-protein kinase [K04456; EC 2.7.11.1]
RAC1 (112319549): ras-related C3 botulinum toxin substrate 1 [K04392]
CARD11 (112319699): caspase recruitment domain-containing protein 11 [K07367]
AKT2 (112320130): RAC-beta serine/threonine-protein kinase [K04456; EC 2.7.11.1]
CD79A (112320195): B-cell antigen receptor complex-associated protein alpha chain [K06506]
CD22 (112320238): B-cell receptor CD22 isoform X1 [K06467]
NFKBIB (112320245): NF-kappa-B inhibitor beta [K02581]
GSK3B (112320540): glycogen synthase kinase-3 beta isoform X1 [K03083; EC 2.7.11.26]
PIK3R1 (112321016): phosphatidylinositol 3-kinase regulatory subunit alpha isoform X1 [K02649]
112321256: leukocyte immunoglobulin-like receptor subfamily A member 6 [K06512]
112321264: LOW QUALITY PROTEIN: immunoglobulin superfamily member 1-like [K06512]
112321265: LOW QUALITY PROTEIN: leukocyte immunoglobulin-like receptor subfamily A member 6 [K06512]
112321267: leukocyte immunoglobulin-like receptor subfamily B member 3 [K06512]
BTK (112321325): tyrosine-protein kinase BTK [K07370; EC 2.7.10.2]
IKBKB (112321547): inhibitor of nuclear factor kappa-B kinase subunit beta isoform X1 [K07209; EC 2.7.11.10]
RAC2 (112321719): ras-related C3 botulinum toxin substrate 2 [K07860]
PTPN6 (112321823): tyrosine-protein phosphatase non-receptor type 6 isoform X1 [K05697; EC 3.1.3.48]
NFATC1 (112322654): nuclear factor of activated T-cells, cytoplasmic 1 [K04446]
MALT1 (112322863): mucosa-associated lymphoid tissue lymphoma translocation protein 1 [K07369; EC 3.4.22.-]

Compounds on the reference map, across all species:
Calcium cation; Diacylglycerol; D-myo-Inositol 1,4,5-trisphosphate; Phosphatidylinositol-3,4,5-trisphosphate

Related pathways:
MAPK signaling pathway; Calcium signaling pathway; NF-kappa B signaling pathway; Ubiquitin mediated proteolysis; PI3K-Akt signaling pathway; Complement and coagulation cascades; Regulation of actin cytoskeleton
